# Osteofibrous Dysplasia

Organism: Mus musculus
Source: Rat Genome Database disease ontology annotations
Evidence codes: ISO sequence orthology

Genes annotated directly (1):
- Met (met proto-oncogene, receptor tyrosine kinase): ISO from CTD; ISO from ClinVar PMID:10327054 | susceptibility, ISO from OMIM

Identifier: DOID:9002127
Synonyms: bowing of tibia with pseudarthrosis and pectus excavatum; OFD; OSFD
Parent terms: is a bone development disease; is a Funnel Chest; is a Pseudarthrosis; is a Lower Extremity Deformities, Congenital
